tRNA modification in Desulfoscipio gibsoniae DSM 7213

Genome GCF_000233715.2 (Clostridia); 38 of 67 orthologous groups present.

- DusA, tRNA-dihydrouridine synthase (COG0042; EC 1.3.1.91): DESGI_RS01505 (WP_006522913.1, 337 aa)
  (1) 5,6-dihydrouridine(20) in tRNA + NADP(+) = uridine(20) in tRNA + NADPH + H(+). (2) 5,6-dihydrouridine(20) in tRNA + NAD(+) = uridine(20) in tRNA + NADH + H(+)
- MiaA, tRNA A37 N6-isopentenylltransferase MiaA (COG0324; EC 2.5.1.75): DESGI_RS09200 (WP_006522561.1, 318 aa), DESGI_RS23790 (WP_245561202.1, 67 aa)
  adenosine(37) in tRNA + dimethylallyl diphosphate = N(6)-dimethylallyladenosine(37) in tRNA + diphosphate
- MiaB, tRNA A37 methylthiotransferase MiaB (COG0621; EC 2.8.4.3): DESGI_RS06295 (WP_006522626.1, 456 aa), DESGI_RS08915 (WP_006522504.1, 446 aa), DESGI_RS09165 (WP_015617957.1, 449 aa)
  N(6)-dimethylallyladenosine(37) in tRNA + (sulfur carrier)-SH + AH2 + 2 S-adenosyl-L-methionine = 2-methylsulfanyl-N(6)-dimethylallyladenosine(37) in tRNA + (sulfur carrier)-H + 5'-deoxyadenosine + L-methionine + A + S-adenosyl-L-homocysteine + 2 H(+)
- TsaB, tRNA A37 threonylcarbamoyladenosine modification protein TsaB (COG1214): DESGI_RS11205 (WP_006523011.1, 236 aa)
- TsaC, tRNA A37 threonylcarbamoyladenosine synthetase subunit TsaC/SUA5/YrdC (COG0009; EC 2.7.7.87): DESGI_RS21955 (WP_006522311.1, 358 aa)
  L-threonine + hydrogencarbonate + ATP = L-threonylcarbamoyladenylate + diphosphate + H2O
- TsaD, tRNA A37 threonylcarbamoyltransferase TsaD (COG0533; EC 2.3.1.234): DESGI_RS10210 (WP_006522004.1, 340 aa)
  L-threonylcarbamoyladenylate + adenosine(37) in tRNA = N(6)-L-threonylcarbamoyladenosine(37) in tRNA + AMP + H(+)
- TsaE, tRNA A37 threonylcarbamoyladenosine biosynthesis protein TsaE (COG0802): DESGI_RS11210 (WP_006523012.1, 159 aa)
- TcdA, tRNA A37 threonylcarbamoyladenosine dehydratase (COG1179): DESGI_RS12860 (WP_006521826.1, 263 aa)
- Bud32, tRNA A37 threonylcarbamoyltransferase component Bud32 (COG3642): DESGI_RS01495 (WP_006522915.1, 248 aa)
- TrmD, tRNA G37 N-methylase TrmD (COG0336; EC 2.1.1.228): DESGI_RS13115 (WP_006521878.1, 251 aa)
  guanosine(37) in tRNA + S-adenosyl-L-methionine = N(1)-methylguanosine(37) in tRNA + S-adenosyl-L-homocysteine + H(+)
- MnmA, tRNA U34 2-thiouridine synthase MnmA/TrmU, contains the PP-loop ATPase domain (COG0482; EC 2.8.1.13): DESGI_RS12825 (WP_041285451.1, 370 aa)
  S-sulfanyl-L-cysteinyl-[protein] + uridine(34) in tRNA + AH2 + ATP = 2-thiouridine(34) in tRNA + L-cysteinyl-[protein] + A + AMP + diphosphate + H(+)
- MnmE, tRNA U34 5-carboxymethylaminomethyl modifying GTPase MnmE/TrmE (COG0486): DESGI_RS22635 (WP_006522178.1, 462 aa)
- MnmG, tRNA U34 5-carboxymethylaminomethyl modifying enzyme MnmG/GidA (COG0445): DESGI_RS12200 (WP_006521690.1, 429 aa), DESGI_RS22630 (WP_006522179.1, 630 aa)
- PcnB, tRNA nucleotidyltransferase/poly(A) polymerase (COG0617; EC 2.7.7.72): DESGI_RS12225 (WP_006521695.1, 878 aa)
  a tRNA precursor + 2 CTP + ATP = a tRNA with a 3' CCA end + 3 diphosphate
- QueA, S-adenosylmethionine:tRNA-ribosyltransferase-isomerase (queuine synthetase) (COG0809; EC 2.4.99.17): DESGI_RS08510 (WP_006522423.1, 340 aa)
  7-aminomethyl-7-carbaguanosine(34) in tRNA + S-adenosyl-L-methionine = epoxyqueuosine(34) in tRNA + adenine + L-methionine + 2 H(+)
- QueFC, NADPH-dependent 7-cyano-7-deazaguanine reductase QueF, C-terminal domain (COG0780; EC 1.7.1.13): DESGI_RS20250 (WP_006521438.1, 139 aa)
  7-aminomethyl-7-carbaguanine + 2 NADP(+) = 7-cyano-7-carbaguanine + 2 NADPH + 3 H(+)
- SelU, tRNA 2-selenouridine synthase SelU, contains rhodanese domain (COG2603; EC 2.5.1.-): DESGI_RS08905 (WP_006522502.1, 353 aa)
- SpoU, tRNA G18 (ribose-2'-O)-methylase SpoU (COG0566; EC 2.1.1.34): DESGI_RS01640 (WP_006522889.1, 243 aa), DESGI_RS08040 (WP_006522389.1, 267 aa)
  guanosine(18) in tRNA + S-adenosyl-L-methionine = 2'-O-methylguanosine(18) in tRNA + S-adenosyl-L-homocysteine + H(+)
- TadA, tRNA(Arg) A34 adenosine deaminase TadA (COG0590; EC 3.5.4.33): DESGI_RS00210 (WP_281168105.1, 152 aa)
  adenosine(34) in tRNA + H2O + H(+) = inosine(34) in tRNA + NH4(+)
- RluF, tRNA(Tyr)-35 pseudouridylate synthase RluF (COG1187): DESGI_RS12185 (WP_006521687.1, 241 aa)
- Tgt, Queuine/archaeosine tRNA-ribosyltransferase (COG0343; EC 2.4.2.29): DESGI_RS08515 (WP_006522424.1, 370 aa)
  7-aminomethyl-7-carbaguanine + guanosine(34) in tRNA = 7-aminomethyl-7-carbaguanosine(34) in tRNA + guanine
- TilS, tRNA(Ile)-lysidine synthase TilS/MesJ or tRNA-C32 2-thiocytidine synthase TtcA (COG0037; EC 6.3.4.19;EC 2.8.1.-): DESGI_RS00765 (WP_041284710.1, 467 aa), DESGI_RS17740 (WP_006520448.1, 256 aa)
  cytidine(34) in tRNA(Ile2) + L-lysine + ATP = lysidine(34) in tRNA(Ile2) + AMP + diphosphate + H(+)
- TmcA, tRNA(Met) C34 N-acetyltransferase TmcA (COG1444; EC 2.3.1.193): DESGI_RS05920 (WP_006524264.1, 146 aa)
  cytidine(34) in elongator tRNA(Met) + acetyl-CoA + ATP + H2O = N(4)-acetylcytidine(34) in elongator tRNA(Met) + ADP + phosphate + CoA + H(+)
- Trm4, tRNA-C34 or C48 C5-methylase Trm4/Trm9 (COG0144; EC:2.1.1.229;EC 2.1.1.-): DESGI_RS13580 (WP_006523576.1, 466 aa)
  5-(carboxymethyl)uridine(34) in tRNA + S-adenosyl-L-methionine = 5-(2-methoxy-2-oxoethyl)uridine(34) in tRNA + S-adenosyl-L-homocysteine
- TrmA, tRNA/tmRNA/rRNA uracil-C5-methylase, TrmA/RlmC/RlmD family (COG2265; EC 2.1.1.35;EC 2.1.1.189;EC 2.1.1.190): DESGI_RS03930 (WP_006521031.1, 304 aa), DESGI_RS16500 (WP_006524337.1, 454 aa), DESGI_RS17020 (WP_006520299.1, 455 aa), DESGI_RS25840 (WP_006520531.1, 100 aa)
  uridine(54) in tRNA + S-adenosyl-L-methionine = 5-methyluridine(54) in tRNA + S-adenosyl-L-homocysteine + H(+); uridine(747) in 23S rRNA + S-adenosyl-L-methionine = 5-methyluridine(747) in 23S rRNA + S-adenosyl-L-homocysteine + H(+); uridine(1939) in 23S rRNA + S-adenosyl-L-methionine = 5-methyluridine(1939) in 23S rRNA + S-adenosyl-L-homocysteine + H(+)
- TrmFO, Folate-dependent tRNA-U54 methylase TrmFO/GidA (COG1206; EC 2.1.1.74): DESGI_RS08650 (WP_207638387.1, 436 aa)
  (1) uridine(54) in tRNA + (6R)-5,10-methylene-5,6,7,8-tetrahydrofolate + NADH + H(+) = 5-methyluridine(54) in tRNA + (6S)-5,6,7,8-tetrahydrofolate + NAD(+). (2) uridine(54) in tRNA + (6R)-5,10-methylene-5,6,7,8-tetrahydrofolate + NADPH + H(+) = 5-methyluridine(54) in tRNA + (6S)-5,6,7,8-tetrahydrofolate + NADP(+)
- Dcm, tRNA-C38 C5-methylase DNMT2/TRDMT1 (COG0270; EC 2.1.1.204): DESGI_RS16700 (WP_006520230.1, 352 aa), DESGI_RS16875 (WP_006520270.1, 627 aa)
  cytidine(38) in tRNA + S-adenosyl-L-methionine = 5-methylcytidine(38) in tRNA + S-adenosyl-L-homocysteine + H(+)
- CmoB, tRNA-U34 carboxymethyltransferase CmoB (COG0500; EC 2.5.1.-): DESGI_RS19890 (WP_006521515.1, 201 aa)
- CmoM, tRNA-U34 5-carboxymethoxyuridine methylase CmoM (COG2227; EC:2.1.1.-): DESGI_RS00960 (WP_041285088.1, 313 aa), DESGI_RS01270 (WP_006522961.1, 313 aa), DESGI_RS09335 (WP_006522589.1, 249 aa), DESGI_RS09565 (WP_006524548.1, 247 aa), DESGI_RS14140 (WP_006520789.1, 200 aa)
- TapT, tRNA-U47 aminocarboxypropyltransferase TapT (COG1187; EC:2.5.1.25): DESGI_RS12185 (WP_006521687.1, 241 aa)
  a uridine in tRNA + S-adenosyl-L-methionine = a 3-[(3S)-3-amino-3-carboxypropyl]uridine in tRNA + S-methyl-5'-thioadenosine + H(+)
- TrmK, tRNA-A22 N1-methylase (COG2384; EC 2.1.1.217): DESGI_RS06645 (WP_041285275.1, 229 aa)
  adenosine(22) in tRNA + S-adenosyl-L-methionine = N(1)-methyladenosine(22) in tRNA + S-adenosyl-L-homocysteine + H(+)
- TrmL, tRNA(Leu) C34 or U34 (ribose-2'-O)-methylase TrmL, contains SPOUT domain (COG0219; EC 2.1.1.207): DESGI_RS11665 (WP_006523102.1, 159 aa)
  (1) cytidine(34) in tRNA + S-adenosyl-L-methionine = 2'-O-methylcytidine(34) in tRNA + S-adenosyl-L-homocysteine + H(+). (2) 5-carboxymethylaminomethyluridine(34) in tRNA(Leu) + S-adenosyl-L-methionine = 5-carboxymethylaminomethyl-2'-O-methyluridine(34) in tRNA(Leu) + S-adenosyl-L-homocysteine + H(+)
- TrmO, tRNA (Thr-GGU) A37 N6-methylase (COG1720; EC 2.1.1.-): DESGI_RS04340 (WP_006521113.1, 142 aa)
- TrmR, tRNA 5-hydroxyU34 O-methylase TrmR/YrrM (COG4122; EC 2.1.1.-): DESGI_RS12400 (WP_006521732.1, 205 aa)
- Trm14, tRNA-G6 N2-methylase Trm14 (COG0116; EC 2.1.1.256): DESGI_RS18050 (WP_006520510.1, 388 aa)
  guanosine(6) in tRNA + S-adenosyl-L-methionine = N(2)-methylguanosine(6) in tRNA + S-adenosyl-L-homocysteine + H(+)
- TruA, tRNA-U38,U39,U40 pseudouridine synthase TruA (COG0101; EC 5.4.99.12): DESGI_RS01920 (WP_006522839.1, 247 aa)
  uridine(38/39/40) in tRNA = pseudouridine(38/39/40) in tRNA
- TruB, tRNA-U55 pseudouridine synthase TruB (COG0130; EC 5.4.99.25): DESGI_RS08775 (WP_041284833.1, 304 aa)
  uridine(55) in tRNA = pseudouridine(55) in tRNA
- Tyw1, Wyosine [tRNA(Phe)-imidazoG37] synthetase (COG0731; EC 4.1.3.44): DESGI_RS18455 (WP_006520590.1, 318 aa)
  N(1)-methylguanosine(37) in tRNA(Phe) + pyruvate + S-adenosyl-L-methionine = 4-demethylwyosine(37) in tRNA(Phe) + 5'-deoxyadenosine + L-methionine + CO2 + H2O
Not found in this genome: MiaE (COG4445), Pcc1 (COG2892), Trm11 (COG1041), TrmB (COG0220), MnmC (COG4121), QueC (COG0603), QueD (COG0720), QueE (COG0602), QueG (COG1600), CCA1 (COG1746), Cgi121 (COG1617), Gcd14 (COG2519), Pus10 (COG1258), SEN2 (COG1676), Tan1 (COG1818), Thg1 (COG4021), TiaS (COG1571), TmcAL (COG1323), Trl1 (COG5324), Trm5 (COG2520), Trm7 (COG0293), TrmJ (COG0565), TrmN6 (COG4123), TrmY (COG1901), Trm1 (COG1867), Trm10 (COG2419), TruD (COG0585), Tyw3 (COG1590),  (COG2117)
